Pathway: Lysine biosynthesis - Neisseria animaloris
KEGG pathway nani00300
Organism: Neisseria animaloris (Prokaryotes > Bacteria > Betaproteobacteria > Neisseria)
Derived from the reference map by orthology, which does not show that the pathway is active here.
Class: Metabolism > Amino acid metabolism

## Lysine biosynthesis, succinyl-DAP pathway, aspartate => lysine (module M00016, complete in this genome)
(1) L-Aspartate => 4-Phospho-L-aspartate. ATP + L-Aspartate <=> ADP + 4-Phospho-L-aspartate (R00480, EC 2.7.2.4). Catalysed by aspartate kinase: lysC (NCTC12227_00248).
(2) 4-Phospho-L-aspartate => L-Aspartate 4-semialdehyde. L-Aspartate 4-semialdehyde + Orthophosphate + NADP+ <=> 4-Phospho-L-aspartate + NADPH + H+ (R02291, EC 1.2.1.11). Catalysed by aspartate-semialdehyde dehydrogenase: asd (NCTC12227_02063).
(3) L-Aspartate 4-semialdehyde => (2S,4S)-4-Hydroxy-2,3,4,5-tetrahydrodipicolinate. L-Aspartate 4-semialdehyde + Pyruvate <=> (2S,4S)-4-Hydroxy-2,3,4,5-tetrahydrodipicolinate + H2O (R10147, EC 4.3.3.7). Catalysed by 4-hydroxy-tetrahydrodipicolinate synthase: dapA (NCTC12227_00386).
(4) (2S,4S)-4-Hydroxy-2,3,4,5-tetrahydrodipicolinate => 2,3,4,5-Tetrahydrodipicolinate. 2,3,4,5-Tetrahydrodipicolinate + NAD+ + H2O <=> (2S,4S)-4-Hydroxy-2,3,4,5-tetrahydrodipicolinate + NADH + H+ (R04198, EC 1.17.1.8). Catalysed by 4-hydroxy-tetrahydrodipicolinate reductase: dapB (NCTC12227_01566). Alternatively: 2,3,4,5-Tetrahydrodipicolinate + NADP+ + H2O <=> (2S,4S)-4-Hydroxy-2,3,4,5-tetrahydrodipicolinate + NADPH + H+ (R04199, EC 1.17.1.8). Catalysed by 4-hydroxy-tetrahydrodipicolinate reductase: dapB.
(5) 2,3,4,5-Tetrahydrodipicolinate => N-Succinyl-2-L-amino-6-oxoheptanedioate. Succinyl-CoA + 2,3,4,5-Tetrahydrodipicolinate + H2O <=> CoA + N-Succinyl-2-L-amino-6-oxoheptanedioate (R04365, EC 2.3.1.117). Catalysed by 2,3,4,5-tetrahydropyridine-2,6-dicarboxylate N-succinyltransferase: dapD (NCTC12227_01562).
(6) N-Succinyl-2-L-amino-6-oxoheptanedioate <=> N-Succinyl-LL-2,6-diaminoheptanedioate. N-Succinyl-LL-2,6-diaminoheptanedioate + 2-Oxoglutarate <=> N-Succinyl-2-L-amino-6-oxoheptanedioate + L-Glutamate (R04475, EC 2.6.1.17). Catalysed by acetylornithine/N-succinyldiaminopimelate aminotransferase: argD (NCTC12227_01077); N-succinyldiaminopimelate aminotransferase: dapL (NCTC12227_01503).
(7) N-Succinyl-LL-2,6-diaminoheptanedioate => LL-2,6-Diaminoheptanedioate. N-Succinyl-LL-2,6-diaminoheptanedioate + H2O <=> Succinate + LL-2,6-Diaminoheptanedioate (R02734, EC 3.5.1.18). Catalysed by succinyl-diaminopimelate desuccinylase: dapE (NCTC12227_01353).
(8) LL-2,6-Diaminoheptanedioate <=> meso-2,6-Diaminoheptanedioate (R02735, EC 5.1.1.7). Catalysed by diaminopimelate epimerase: dapF (NCTC12227_00893).
(9) meso-2,6-Diaminoheptanedioate => L-Lysine. meso-2,6-Diaminoheptanedioate <=> L-Lysine + CO2 (R00451, EC 4.1.1.20). Catalysed by diaminopimelate decarboxylase: lysA (NCTC12227_01851).

## Further reactions
* meso-2,6-Diaminoheptanedioate => UDP-N-acetylmuramoyl-L-alanyl-gamma-D-glutamyl-meso-2,6-diaminopimelate. ATP + UDP-N-acetylmuramoyl-L-alanyl-D-glutamate + meso-2,6-Diaminoheptanedioate <=> ADP + Orthophosphate + UDP-N-acetylmuramoyl-L-alanyl-gamma-D-glutamyl-meso-2,6-diaminopimelate (R02788, EC 6.3.2.13). Catalysed by UDP-N-acetylmuramoyl-L-alanyl-D-glutamate--2,6-diaminopimelate ligase: murE (NCTC12227_02072).
* UDP-N-acetylmuramoyl-L-alanyl-gamma-D-glutamyl-meso-2,6-diaminopimelate => UDP-N-acetylmuramoyl-L-alanyl-D-glutamyl-6-carboxy-L-lysyl-D-alanyl-D-alanine. ATP + UDP-N-acetylmuramoyl-L-alanyl-gamma-D-glutamyl-meso-2,6-diaminopimelate + D-Alanyl-D-alanine <=> ADP + Orthophosphate + UDP-N-acetylmuramoyl-L-alanyl-D-glutamyl-6-carboxy-L-lysyl-D-alanyl-D-alanine (R04617, EC 6.3.2.10). Catalysed by UDP-N-acetylmuramoyl-tripeptide--D-alanyl-D-alanine ligase: murF (NCTC12227_02075).
* L-Homoserine <=> L-Aspartate 4-semialdehyde. L-Homoserine + NAD+ <=> L-Aspartate 4-semialdehyde + NADH + H+ (R01773, EC 1.1.1.3). Catalysed by homoserine dehydrogenase: hom (NCTC12227_00732).
* L-Homoserine <=> L-Aspartate 4-semialdehyde. L-Homoserine + NADP+ <=> L-Aspartate 4-semialdehyde + NADPH + H+ (R01775, EC 1.1.1.3). Catalysed by homoserine dehydrogenase: hom.

## Modules complete in this genome
* Lysine biosynthesis, succinyl-DAP pathway, aspartate => lysine (M00016)
